Organism: Candidatus Phycorickettsia trachydisci, genome GCF_003015145.1 (Alphaproteobacteria); 2 of 6 orthologous groups of one pathway present.

- PpsA, Phosphoenolpyruvate synthase/pyruvate phosphate dikinase (COG0574; EC 2.7.9.1;EC 2.7.9.2): phytr_RS00525 (WP_106873945.1, 864 aa)
- SuhB, Archaeal fructose-1,6-bisphosphatase (COG0483; EC 3.1.3.11): phytr_RS00635 (WP_106873965.1, 227 aa)
Not found in this genome: PckA (COG1866), PckG (COG1274), Fbp (COG0158), FbpC (COG3855)

Pathway or system: Gluconeogenesis.
